MapMan bin: Protein biosynthesis > aminoacyl-tRNA synthetase activities > alanine-tRNA ligase
Species: Elaeis guineensis
Database: MapMan bin assignment (PLAZA 5.0)
Identifier: 17.2.1
Parent bin: Protein biosynthesis > aminoacyl-tRNA synthetase activities

Genes assigned to this bin (3):
- p5.00_sc00207_p0008
- p5.00_sc00264_p0006
- p5.00_sc00005_p0067
